One subsystem of EMBL GEMs Facklamia sourekii ATCC 700629, a genome-scale metabolic model of Facklamia sourekii ATCC 700629: 14 reactions and 1 gene.
The model file names no subsystems; reactions are grouped by the subsystem or pathway that their identifiers have in BiGG, VMH, KEGG or MetaCyc, so a group may be only a fragment of its pathway.

reaction | equation | compartment | EC | gene rule | PMID
3-deoxy -D-manno-octulosonic -acid 8-phosphate synthase | D-Arabinose 5-phosphate + H2O + Phosphoenolpyruvate → 3-Deoxy-D-manno-octulosonate 8-phosphate + Phosphate | cytosol | 2.5.1.55 | - | -
3-deoxy-manno-octulosonate-8-phosphatase | H2O + 3-Deoxy-D-manno-octulosonate 8-phosphate → 3-Deoxy-D-manno-2-octulosonate + Phosphate | cytosol | 3.1.3.45 | - | -
UDP-N-acetylglucosamine acyltransferase | (R)-3-Hydroxytetradecanoyl-[acyl-carrier protein] + UDP-N-acetyl-D-glucosamine ⇌ Acyl carrier protein + UDP-3-O-(3-hydroxytetradecanoyl)-N-acetylglucosamine | cytosol | 2.3.1.129 | - | -
UDP-3-O-acetylglucosamine deacetylase | H2O + UDP-3-O-(3-hydroxytetradecanoyl)-N-acetylglucosamine → Acetate + UDP-3-O-(3-hydroxytetradecanoyl)-D-glucosamine | cytosol | 3.5.1.108 | - | -
UDP-3-O-(3-hydroxymyristoyl)glucosamine acyltransferase | (R)-3-Hydroxytetradecanoyl-[acyl-carrier protein] + UDP-3-O-(3-hydroxytetradecanoyl)-D-glucosamine → Acyl carrier protein + H+ + UDP-2,3-bis(3-hydroxytetradecanoyl)glucosamine | cytosol | 2.3.1.191 | - | -
Lipid A disaccaride synthase | 2,3-Bis(3-hydroxytetradecanoyl)-beta-D-glucosaminyl 1-phosphate + UDP-2,3-bis(3-hydroxytetradecanoyl)glucosamine → H+ + Lipid A Disaccharide + UDP | cytosol | 2.4.1.182 | - | -
Tetraacyldisaccharide 4'kinase | ATP + Lipid A Disaccharide → ADP + H+ + 2,3,2'3'-Tetrakis(beta-hydroxymyristoyl)-D-glucosaminyl-1,6-beta-D-glucosamine 1,4'-bisphosphate | cytosol | 2.7.1.130 | - | -
3-deoxy-D-manno-octulosonic acid transferase | CMP-3-deoxy-D-manno-octulosonate + 2,3,2'3'-Tetrakis(beta-hydroxymyristoyl)-D-glucosaminyl-1,6-beta-D-glucosamine 1,4'-bisphosphate → CMP + H+ + KDO-lipid IV(A) | cytosol | 2.4.99.12 | - | -
3-deoxy-D-manno-octulosonic acid transferase | CMP-3-deoxy-D-manno-octulosonate + KDO-lipid IV(A) → CMP + H+ + KDO(2)-lipid IV(A) | cytosol | 2.4.99.13 | - | -
Endotoxin Synthesis (palmitoleoyl ACP) | Cis-hexadec-9-enoyl-[acyl-carrier protein] (n-C16:1) + KDO(2)-lipid IV(A) → Acyl carrier protein + KDO(2)-lipid IV(A) with palmitoleoyl | cytosol | - | - | -
Endotoxin Synthesis (myristoyl transferase) | KDO(2)-lipid IV(A) with palmitoleoyl + Myristoyl-ACP (n-C14:0ACP) → Acyl carrier protein + Cold adapted KDO(2)-lipid (A) | cytosol | - | - | -
Lipid (cold) A transport via ABC system (periplasm) | ATP [cytosol] + H2O [cytosol] + Cold adapted KDO(2)-lipid (A) [cytosol] → ADP [cytosol] + H+ [cytosol] + Phosphate [cytosol] + Cold adapted KDO(2)-lipid (A) [periplasm] | several | - | WP_035419807.1 | -
Cold lipid A transport via vector (periplasm to extracellular) | Cold adapted KDO(2)-lipid (A) [periplasm] → Cold adapted KDO(2)-lipid (A) [extracellular space] | several | - | - | -
UDP-sugar hydrolase | H2O + UDP-2,3-bis(3-hydroxytetradecanoyl)glucosamine → 2 H+ + 2,3-Bis(3-hydroxytetradecanoyl)-beta-D-glucosaminyl 1-phosphate + UMP | cytosol | 3.6.1.54 | - | -

Subsystem: Lipopolysaccharide Biosynthesis / Recycling